Pathway: Pantothenate and CoA biosynthesis - Streptococcus infantarius subsp. infantarius
KEGG pathway sif00770
Organism: Streptococcus infantarius subsp. infantarius (Prokaryotes > Bacteria > Bacilli > Streptococcus)
Derived from the reference map by orthology, which does not show that the pathway is active here.
Class: Metabolism > Metabolism of cofactors and vitamins

[Coenzyme A biosynthesis, pantothenate => CoA (module M00120, complete in this genome)]
(1) Pantothenate => D-4'-Phosphopantothenate. ATP + Pantothenate <=> ADP + D-4'-Phosphopantothenate (R03018, EC 2.7.1.33). Catalysed by type I pantothenate kinase: coaA (Sinf_0978).
(2) D-4'-Phosphopantothenate => (R)-4'-Phosphopantothenoyl-L-cysteine. CTP + D-4'-Phosphopantothenate + L-Cysteine <=> CMP + Diphosphate + (R)-4'-Phosphopantothenoyl-L-cysteine (R04231, EC 6.3.2.5). Catalysed by phosphopantothenate---cysteine ligase (CTP): Sinf_0960.
(3) (R)-4'-Phosphopantothenoyl-L-cysteine => Pantetheine 4'-phosphate. (R)-4'-Phosphopantothenoyl-L-cysteine <=> Pantetheine 4'-phosphate + CO2 (R03269, EC 4.1.1.36). Catalysed by phosphopantothenoylcysteine decarboxylase: Sinf_0961.
(4) Pantetheine 4'-phosphate <=> Dephospho-CoA. ATP + Pantetheine 4'-phosphate <=> Diphosphate + Dephospho-CoA (R03035, EC 2.7.7.3). Catalysed by pantetheine-phosphate adenylyltransferase: coaD (Sinf_0445).
(5) Dephospho-CoA => CoA. ATP + Dephospho-CoA <=> ADP + CoA (R00130, EC 2.7.1.24). Catalysed by dephospho-CoA kinase: coaE (Sinf_1438).

[Further reactions]
- L-Valine <=> 3-Methyl-2-oxobutanoic acid. L-Valine + 2-Oxoglutarate <=> 3-Methyl-2-oxobutanoic acid + L-Glutamate (R01214, EC 2.6.1.42). Catalysed by branched-chain amino acid aminotransferase: ilvE (Sinf_0744).
- L-Aspartate => beta-Alanine. L-Aspartate <=> beta-Alanine + CO2 (R00489, EC 4.1.1.11). Catalysed by aspartate 1-decarboxylase: panD (Sinf_0172).
- CoA + Apo-[acyl-carrier protein] => Acyl-carrier protein + Adenosine 3',5'-bisphosphate. CoA + Apo-[acyl-carrier protein] <=> Adenosine 3',5'-bisphosphate + Acyl-carrier protein (R01625, EC 2.7.8.7). Catalysed by holo-[acyl-carrier protein] synthase: acpS (Sinf_1613).
- Pyruvate => (S)-2-Acetolactate. (S)-2-Acetolactate + CO2 <=> 2 Pyruvate (R00226, EC 2.2.1.6). Catalysed by acetolactate synthase I/II/III large subunit: ilvB (Sinf_0288), alsS (Sinf_0653); acetolactate synthase I/III small subunit: ilvH (Sinf_0289).
- (S)-2-Acetolactate => (R)-2,3-Dihydroxy-3-methylbutanoate. (R)-2,3-Dihydroxy-3-methylbutanoate + NADP+ <=> (S)-2-Acetolactate + NADPH + H+ (R04439, EC 1.1.1.86). Catalysed by ketol-acid reductoisomerase: ilvC (Sinf_0290).
- (R)-2,3-Dihydroxy-3-methylbutanoate => 3-Methyl-2-oxobutanoic acid. (R)-2,3-Dihydroxy-3-methylbutanoate <=> 3-Methyl-2-oxobutanoic acid + H2O (R04441, EC 4.2.1.9). Catalysed by dihydroxy-acid dehydratase: ilvD (Sinf_0287).
- Pantetheine => Pantetheine 4'-phosphate. ATP + Pantetheine <=> ADP + Pantetheine 4'-phosphate (R02971, EC 2.7.1.33). Catalysed by type I pantothenate kinase: coaA.
- N-((R)-Pantothenoyl)-L-cysteine => (R)-4'-Phosphopantothenoyl-L-cysteine. ATP + N-((R)-Pantothenoyl)-L-cysteine <=> ADP + (R)-4'-Phosphopantothenoyl-L-cysteine (R04391, EC 2.7.1.33). Catalysed by type I pantothenate kinase: coaA.

[Modules complete in this genome]
- Valine/isoleucine biosynthesis, pyruvate => valine / 2-oxobutanoate => isoleucine (M00019)
- Coenzyme A biosynthesis, pantothenate => CoA (M00120)
